Organism: Ceratophyllum demersum
Source: MapMan bin assignment (PLAZA 5.0)

Genes assigned to this bin (1):
- CDE05G3381

MapMan bin: Protein homeostasis > ubiquitin-proteasome system > membrane-associated protein degradation > ER-associated protein degradation (ERAD) > HRD1 E3 ubiquitin ligase complex > adaptor protein component HRD3
Identifier: 19.2.4.2.1.3
Parent bin: Protein homeostasis > ubiquitin-proteasome system > membrane-associated protein degradation > ER-associated protein degradation (ERAD) > HRD1 E3 ubiquitin ligase complex
